MapMan bin: Chromatin organisation > chromatin structure > DNA bending > architectural protein (HMG-B)
Species: Eucalyptus grandis
Database: MapMan bin assignment (PLAZA 5.0)
Identifier: 12.1.3.1
Parent bin: Chromatin organisation > chromatin structure > DNA bending

Genes assigned to this bin (9):
- Eucgr.F03526
- Eucgr.H01676
- LOC104419103 (high mobility group B protein 1)
- LOC104422837 (high mobility group B protein 3)
- LOC104423367 (high mobility group B protein 7)
- LOC104440799 (uncharacterized LOC104440799)
- LOC104443977 (high mobility group B protein 6)
- LOC104450324 (high mobility group B protein 3)
- LOC104456025 (high mobility group B protein 15)
